AGORA2 Sneathia amnii SN35: Squalene and cholesterol synthesis
Organism: Sneathia amnii SN35
5 reactions and 5 genes.

1. Hydroxymethylglutaryl CoA synthase, EC 2.3.3.10
   CoA + H+ + Hydroxymethylglutaryl-CoA ⇌ Acetoacetyl-CoA + Acetyl-CoA + H2O  (cytosol)
   Genes: VC03_RS01125
   MetaNetX MNXR100660

2. Mevalonate Kinase (ATP) Cytosol
   ATP + (R)-mevalonate → (R)-5-phosphonatomevalonate(3-) + ADP + H+  (cytosol)
   Genes: VC03_RS01135
   MetaNetX MNXR3507

3. Phosphomevalonate Kinase, Cytosol
   (R)-5-phosphonatomevalonate(3-) + ATP → (R)-5-Diphosphomevalonate + ADP  (cytosol)
   Genes: VC03_RS01145
   MetaNetX MNXR69766

4. Diphosphomevalonate Decarboxylase, Cytosol
   (R)-5-Diphosphomevalonate + ATP → ADP + CO2 + Isopentenyl diphosphate + phosphate  (cytosol)
   Genes: mvaD [VC03_RS01140]
   MetaNetX MNXR68753

5. Isopentenyl-Diphosphate D-Isomerase, EC 5.3.3.2
   Isopentenyl diphosphate ⇌ Dimethylallyl diphosphate  (cytosol)
   Genes: fni [VC03_RS01150]
   Rhea 23287; KEGG R01123; MetaNetX MNXR100796

Genes: mvaD, VC03_RS01125, fni, VC03_RS01135, VC03_RS01145